EMBL GEMs Methylobacterium phyllostachyos BL47: Glutamate metabolism
Organism: Methylobacterium phyllostachyos BL47
5 reactions and 10 genes.
The model file names no subsystems; reactions are grouped by the subsystem or pathway that their identifiers have in BiGG, VMH, KEGG or MetaCyc, so a group may be only a fragment of its pathway.

1. Glutaminase (GLUNpp), EC 6.3.5.5
   L-Glutamine + H2O -> L-Glutamate + Ammonium  (periplasm)
   Genes: WP_091716472.1

2. Glutamine synthetase (GLNS), EC 6.3.1.2
   ATP + L-Glutamate + Ammonium -> ADP + L-Glutamine + H+ + Phosphate  (cytosol)
   Genes: WP_091712531.1 or WP_091712533.1 or WP_091719668.1

3. Glutaminase (GLUN), EC 6.3.5.5
   L-Glutamine + H2O -> L-Glutamate + Ammonium  (cytosol)
   Genes: WP_091712621.1 or WP_091716472.1 or WP_091716564.1 or WP_091717442.1

4. Glutamate dehydrogenase  NAD (GLUDxi), EC 1.4.1.4
   L-Glutamate + H2O + NAD+ -> 2-Oxoglutarate + H+ + NADH + Ammonium  (cytosol)
   Genes: WP_091714238.1

5. Glutamate synthase (NADPH) (GLUSy), EC 1.4.1.13
   2-Oxoglutarate + L-Glutamine + H+ + NADPH -> 2 L-Glutamate + NADP+  (cytosol)
   Genes: WP_091714164.1 and WP_091714166.1